# Lactococcus garvieae Bacchus

Carbohydrate-active enzymes of this genome, by CAZy family (locus or protein name [GenBank protein]).
Taxonomy ID: 1363
Lineage: cellular organisms; Bacteria; Bacillati; Bacillota; Bacilli; Lactobacillales; Streptococcaceae; Lactococcus
Glycoside Hydrolases (GH) in 35 proteins; GlycosylTransferases (GT) in 29 proteins; Polysaccharide Lyases (PL) in 1 proteins; Carbohydrate Esterases (CE) in 3 proteins; Auxiliary Activitys (AA) in 1 proteins; Carbohydrate-Binding Modules (CBM) in 7 proteins

GH1
  G8766_08940 [UKS69288.1]
  G8766_01545 [UKS67958.1]
  G8766_05565 [UKS68668.1]
  G8766_01130 [UKS67884.1]
  G8766_07855 (AscB) [UKS69083.1]
  G8766_05305 [UKS68622.1]
  G8766_08945 [UKS69289.1]
  G8766_01540 [UKS67957.1]
GH13
  G8766_03955 (TreC) [UKS68373.1]
  G8766_07720 [UKS69057.1]
  G8766_07370 [UKS68992.1]
  G8766_03550 [UKS68294.1]
GH18
  G8766_05310 [UKS68623.1]
GH18+CBM5
  G8766_04960 [UKS68561.1]
GH20
  G8766_02475 [UKS68109.1]
GH23
  G8766_02335 [UKS68085.1]
GH24
  G8766_08920 [UKS69285.1]
GH25
  G8766_06515 [UKS68851.1]
  G8766_09725 [UKS69434.1]
GH25+CBM50+CBM50
  G8766_06540 [UKS69613.1]
GH35
  G8766_02915 [UKS68185.1]
GH38
  G8766_05320 [UKS68625.1]
  G8766_07375 [UKS68993.1]
GH65
  G8766_07715 [UKS69056.1]
GH73
  G8766_06505 [UKS68849.1]
  G8766_04655 [UKS68503.1]
  G8766_01555 [UKS67960.1]
GH73+CBM50+CBM50
  G8766_08750 [UKS69253.1]
GH88
  G8766_02910 [UKS69590.1]
GH125
  G8766_05315 [UKS68624.1]
GH170
  G8766_05695 [UKS68693.1]
  G8766_07445 [UKS69005.1]
GT2
  G8766_09745 [UKS69438.1]
  G8766_02095 [UKS68045.1]
  G8766_00305 [UKS67748.1]
  G8766_09750 [UKS69439.1]
  G8766_02530 [UKS68118.1]
  G8766_05615 [UKS68677.1]
  G8766_07615 [UKS69036.1]
  G8766_09825 [UKS69454.1]
  G8766_09785 [UKS69446.1]
GT2+GT4
  G8766_09800 [UKS69449.1]
GT4
  G8766_09760 [UKS69441.1]
  G8766_09795 [UKS69448.1]
  G8766_00610 [UKS67803.1]
  G8766_09830 [UKS69455.1]
  G8766_04495 (GtfA) [UKS68476.1]
  G8766_00605 [UKS67802.1]
GT5
  G8766_02725 (GlgA) [UKS68154.1]
GT8
  G8766_04500 (GtfB) [UKS68477.1]
GT28
  G8766_08050 (MurG) [UKS69122.1]
GT35
  G8766_02730 [UKS68155.1]
GT51
  G8766_08910 [UKS69283.1]
  G8766_09670 [UKS69426.1]
  G8766_09120 [UKS69324.1]
  G8766_08740 [UKS69251.1]
GT113
  G8766_04490 [UKS68475.1]
GT119
  G8766_08420 [UKS69193.1]
  G8766_07160 [UKS68953.1]
GTnc
  G8766_09790 [UKS69447.1]
PL8
  G8766_02905 [UKS68184.1]
CE4
  G8766_02455 [UKS69586.1]
CE9
  G8766_07005 (NagA) [UKS68924.1]
  G8766_02635 (NagA) [UKS68137.1]
AA10
  G8766_04955 [UKS68560.1]
CBM34+GH13
  G8766_07725 [UKS69058.1]
  G8766_02735 [UKS68156.1]
CBM48+GH13
  G8766_00580 [UKS67798.1]
CBM50
  G8766_03625 [UKS68308.1]